EMBL GEMs Nitritalea halalkaliphila LW7: Pyrimidine metabolism
Organism: Nitritalea halalkaliphila LW7
3 reactions and 2 genes.
The model file names no subsystems; reactions are grouped by the subsystem or pathway that their identifiers have in BiGG, VMH, KEGG or MetaCyc, so a group may be only a fragment of its pathway.

- Cytidine + ITP => CMP + H+ + IDP in the cytosol. ITP:cytidine 5'-phosphotransferase (EC 2.7.1.48), encoded by WP_009054233.1.
- H+ + IDP + Phosphoenolpyruvate => ITP + Pyruvate in the cytosol. Pyruvate kinase(5) (EC 2.7.1.40), encoded by WP_009055235.1.
- ITP + Uridine => H+ + IDP + UMP in the cytosol. Uridine kinase (ITP:Uridine) (EC 2.7.1.48), encoded by WP_009054233.1.

Genes: WP_009054233.1, WP_009055235.1